# One carbon pool by folate - Stenotrophomonas sp. KCTC 12332
KEGG pathway stek00670
Organism: Stenotrophomonas sp. KCTC 12332 (Prokaryotes > Bacteria > other Gammaproteobacteria > Stenotrophomonas)
Derived from the reference map by orthology, which does not show that the pathway is active here.
Class: Metabolism > Metabolism of cofactors and vitamins

Methionine degradation (module M00035, complete in this genome)
1) L-Methionine => S-Adenosyl-L-methionine. Orthophosphate + Diphosphate + S-Adenosyl-L-methionine <=> ATP + L-Methionine + H2O (R00177, EC 2.5.1.6). Catalysed by S-adenosylmethionine synthetase: AXG53_14160.
2) S-Adenosyl-L-methionine => S-Adenosyl-L-homocysteine. S-Adenosyl-L-methionine + DNA cytosine <=> S-Adenosyl-L-homocysteine + 5-Methylcytosine in DNA (R04858, EC 2.1.1.37). Catalysed by DNA (cytosine-5)-methyltransferase 1: AXG53_15185.
3) S-Adenosyl-L-homocysteine => L-Homocysteine. S-Adenosyl-L-homocysteine + H2O <=> Adenosine + L-Homocysteine (R00192, EC 3.13.2.1). Catalysed by adenosylhomocysteinase: AXG53_14200.
4) L-Serine + L-Homocysteine => L-Cystathionine. L-Serine + L-Homocysteine <=> L-Cystathionine + H2O (R01290, EC 4.2.1.22). Catalysed by cystathionine beta-synthase: AXG53_14960.

C1-unit interconversion, prokaryotes (module M00140, partly present)
1) Tetrahydrofolate <=> 5,10-Methylenetetrahydrofolate. 5,10-Methylenetetrahydrofolate + Glycine + H2O <=> Tetrahydrofolate + L-Serine (R00945, EC 2.1.2.1). Catalysed by glycine hydroxymethyltransferase: glyA (AXG53_14500).
2) 5,10-Methylenetetrahydrofolate <=> 5,10-Methenyltetrahydrofolate. 5,10-Methylenetetrahydrofolate + NADP+ <=> 5,10-Methenyltetrahydrofolate + NADPH (R01220, EC 1.5.1.5). Catalysed by methylenetetrahydrofolate dehydrogenase (NADP+) / methenyltetrahydrofolate cyclohydrolase: AXG53_09920.
3) 5,10-Methenyltetrahydrofolate <=> 10-Formyltetrahydrofolate. 5,10-Methenyltetrahydrofolate + H2O <=> 10-Formyltetrahydrofolate + H+ (R01655, EC 3.5.4.9). Catalysed by methylenetetrahydrofolate dehydrogenase (NADP+) / methenyltetrahydrofolate cyclohydrolase: AXG53_09920.
4) 10-Formyltetrahydrofolate <=> Tetrahydrofolate. Reaction R00943. No gene is listed for this step.

Further reactions
* L-Cystathionine => L-Cysteine. L-Cystathionine + H2O <=> L-Cysteine + Ammonia + 2-Oxobutanoate (R01001, EC 4.4.1.1). Catalysed by cystathionine gamma-lyase: AXG53_14955.
* Betaine aldehyde => Betaine. Betaine aldehyde + NAD+ + H2O <=> Betaine + NADH + 2 H+ (R02565, EC 1.2.1.8). Catalysed by betaine-aldehyde dehydrogenase: AXG53_03730.
* Betaine aldehyde => Betaine. Betaine aldehyde + NADP+ + H2O <=> Betaine + NADPH + 2 H+ (R02566, EC 1.2.1.8). Catalysed by betaine-aldehyde dehydrogenase: AXG53_03730.
* 5-Methyltetrahydrofolate <=> Tetrahydrofolate. 5-Methyltetrahydrofolate + L-Homocysteine <=> Tetrahydrofolate + L-Methionine (R00946, EC 2.1.1.13). Catalysed by 5-methyltetrahydrofolate--homocysteine methyltransferase: AXG53_01370, AXG53_01380.
* Tetrahydrofolate <=> 5,10-Methylenetetrahydrofolate. [Protein]-S8-aminomethyldihydrolipoyllysine + Tetrahydrofolate <=> Dihydrolipoylprotein + 5,10-Methylenetetrahydrofolate + Ammonia (R04125, EC 2.1.2.10). Catalysed by glycine cleavage system T protein (aminomethyltransferase): gcvT (AXG53_04400).
* 5,10-Methylenetetrahydrofolate <=> Dihydrofolate. dUMP + 5,10-Methylenetetrahydrofolate <=> Dihydrofolate + dTMP (R02101, EC 2.1.1.45). Catalysed by thymidylate synthase: AXG53_14030.
* Dihydrofolate <=> Tetrahydrofolate. Tetrahydrofolate + NAD+ <=> Dihydrofolate + NADH + H+ (R00936, EC 1.5.1.3). Catalysed by dihydrofolate reductase: AXG53_14025.
* Dihydrofolate <=> Tetrahydrofolate. Tetrahydrofolate + NADP+ <=> Dihydrofolate + NADPH + H+ (R00939, EC 1.5.1.3). Catalysed by dihydrofolate reductase: AXG53_14025.
* 5,10-Methylenetetrahydrofolate => 5-Methyltetrahydrofolate. 5-Methyltetrahydrofolate + NAD+ <=> 5,10-Methylenetetrahydrofolate + NADH + H+ (R07168, EC 1.5.1.54). Catalysed by methylenetetrahydrofolate reductase (NADH): AXG53_14290.
* 5,10-Methenyltetrahydrofolate => Folinic acid. Folinic acid <=> 5,10-Methenyltetrahydrofolate + H2O (R02300, EC 2.1.2.10). Catalysed by glycine cleavage system T protein (aminomethyltransferase): gcvT.
* Folinic acid => 5,10-Methenyltetrahydrofolate. ATP + Folinic acid + H+ <=> ADP + Orthophosphate + 5,10-Methenyltetrahydrofolate (R02301, EC 6.3.3.2). Catalysed by 5-formyltetrahydrofolate cyclo-ligase: AXG53_05360.
* 5,10-Methenyltetrahydrofolate => Tetrahydrofolate. 5'-Phosphoribosylglycinamide + 5,10-Methenyltetrahydrofolate + H2O <=> 5'-Phosphoribosyl-N-formylglycinamide + Tetrahydrofolate (R04326, EC 2.1.2.2). Catalysed by phosphoribosylglycinamide formyltransferase 1: AXG53_12315.
* 10-Formyltetrahydrofolate => Tetrahydrofolate. 10-Formyltetrahydrofolate + H2O <=> Formate + Tetrahydrofolate (R00944, EC 3.5.1.10). Catalysed by formyltetrahydrofolate deformylase: AXG53_16610.
* 10-Formyltetrahydrofolate <=> Tetrahydrofolate. 10-Formyltetrahydrofolate + 5'-Phosphoribosylglycinamide <=> Tetrahydrofolate + 5'-Phosphoribosyl-N-formylglycinamide (R04325, EC 2.1.2.2). Catalysed by phosphoribosylglycinamide formyltransferase 1: AXG53_12315.
* 10-Formyltetrahydrofolate <=> Tetrahydrofolate. 10-Formyltetrahydrofolate + 1-(5'-Phosphoribosyl)-5-amino-4-imidazolecarboxamide <=> Tetrahydrofolate + 1-(5'-Phosphoribosyl)-5-formamido-4-imidazolecarboxamide (R04560, EC 2.1.2.3). Catalysed by phosphoribosylaminoimidazolecarboxamide formyltransferase / IMP cyclohydrolase: purH (AXG53_15570).
* Folate => Tetrahydrofolate. Tetrahydrofolate + 2 NAD+ <=> Folate + 2 NADH + 2 H+ (R00937, EC 1.5.1.3). Catalysed by dihydrofolate reductase: AXG53_14025.
* Folate => Tetrahydrofolate. Tetrahydrofolate + 2 NADP+ <=> Folate + 2 NADPH + 2 H+ (R00940, EC 1.5.1.3). Catalysed by dihydrofolate reductase: AXG53_14025.
* Folate <=> Dihydrofolate. Dihydrofolate + NAD+ <=> Folate + NADH + H+ (R02235, EC 1.5.1.3). Catalysed by dihydrofolate reductase: AXG53_14025.
* Folate <=> Dihydrofolate. Dihydrofolate + NADP+ <=> Folate + NADPH + H+ (R02236, EC 1.5.1.3). Catalysed by dihydrofolate reductase: AXG53_14025.

Other genes on the map
* AXG53_04030: glycine dehydrogenase (aminomethyl-transferring) [K00281; EC 1.4.4.2]
* AXG53_01495: dihydrolipoamide dehydrogenase [K00382; EC 1.8.1.4]
* AXG53_06770: dihydrolipoamide dehydrogenase [K00382; EC 1.8.1.4]
* AXG53_04395: glycine cleavage system protein H [K02437]

Modules complete in this genome
* Tetrahydrofolate biosynthesis, GTP => THF (M00126)
* Methionine degradation (M00035)
* Cysteine biosynthesis, homocysteine + serine => cysteine (M00338)
* Glycine cleavage system (M00621)
